Lysine degradation - Terrisporobacter hibernicus
KEGG pathway tem00310
Organism: Terrisporobacter hibernicus (Prokaryotes > Bacteria > Clostridia > Terrisporobacter)
Derived from the reference map by orthology, which does not show that the pathway is active here.
Only part of this genome's gene assignments is listed here.
Class: Metabolism > Amino acid metabolism

Reactions:
- Acetoacetyl-CoA => Acetyl-CoA. 2 Acetyl-CoA <=> CoA + Acetoacetyl-CoA (R00238, EC 2.3.1.9). Catalysed by acetyl-CoA C-acetyltransferase: JW646_12215.
- Enzyme N6-(dihydrolipoyl)lysine => Enzyme N6-(lipoyl)lysine. Enzyme N6-(dihydrolipoyl)lysine + NAD+ <=> Enzyme N6-(lipoyl)lysine + NADH + H+ (R07618, EC 1.8.1.4). Catalysed by dihydrolipoyl dehydrogenase: lpdA (JW646_10870).
- L-3-Aminobutyryl-CoA => Crotonoyl-CoA. L-3-Aminobutyryl-CoA <=> Crotonoyl-CoA + Ammonia (R03030, EC 4.3.1.14). Catalysed by 3-aminobutyryl-CoA ammonia-lyase: JW646_01955, JW646_01960, JW646_07185.
- (2R,5S)-2,5-Diaminohexanoate <=> 2-Amino-5-oxohexanoate. (2R,5S)-2,5-Diaminohexanoate + H2O + NAD+ <=> 2-Amino-5-oxohexanoate + Ammonia + NADH + H+ (R04687, EC 1.4.1.12). Catalysed by 2,4-diaminopentanoate dehydrogenase: JW646_03950.
- (2R,5S)-2,5-Diaminohexanoate <=> 2-Amino-5-oxohexanoate. (2R,5S)-2,5-Diaminohexanoate + H2O + NADP+ <=> 2-Amino-5-oxohexanoate + Ammonia + NADPH + H+ (R04688, EC 1.4.1.12). Catalysed by 2,4-diaminopentanoate dehydrogenase: JW646_03950.
